Organism: Acidaminococcus intestini RyC-MR95, genome GCF_000230275.1 (Negativicutes); 11 of 11 orthologous groups of one pathway present.

- IlvA, Threonine deaminase (COG1171; EC 4.3.1.19): ACIN_RS02560 (WP_009015496.1, 404 aa), ACIN_RS03380 (WP_016459666.1, 388 aa)
- IlvB, Acetolactate synthase large subunit (COG0028; EC 2.2.1.6): ACIN_RS00205 (WP_009015136.1, 611 aa), ACIN_RS00535 (WP_014128024.1, 572 aa)
- IlvH, Acetolactate synthase small subunit (COG0440; EC 2.2.1.6): ACIN_RS00530 (WP_009016370.1, 166 aa)
- IlvC, Ketol-acid reductoisomerase (COG0059; EC 1.1.1.86): ACIN_RS00540 (WP_009016368.1, 337 aa)
- IlvD, Dihydroxyacid dehydratase (COG0129; EC 4.2.1.9): ACIN_RS00555 (WP_009016365.1, 550 aa), ACIN_RS07545 (WP_014128704.1, 564 aa), ACIN_RS10970 (WP_009015163.1, 547 aa)
- LeuA, Isopropylmalate synthase (COG0119; EC 2.3.3.13): ACIN_RS00165 (WP_009015144.1, 315 aa), ACIN_RS11695 (WP_009015042.1, 580 aa)
- LeuC, 3-isopropylmalate dehydratase large subunit (COG0065; EC 4.2.1.33): ACIN_RS05190 (WP_014128438.1, 369 aa), ACIN_RS05195 (WP_009015290.1, 598 aa), ACIN_RS11700 (WP_009015041.1, 418 aa)
- LeuD, 3-isopropylmalate dehydratase small subunit (COG0066; EC 4.2.1.33): ACIN_RS05195 (WP_009015290.1, 598 aa), ACIN_RS11705 (WP_009015040.1, 163 aa)
- IlvE, Branched-chain amino acid aminotransferase (COG0115; EC 2.6.1.42): ACIN_RS01055 (WP_009015059.1, 341 aa)
- AspB, Alanine aminotransferase (COG0436; EC 2.6.1.2): ACIN_RS00105 (WP_009015156.1, 399 aa), ACIN_RS01980 (WP_009015563.1, 398 aa), ACIN_RS05715 (WP_009014704.1, 400 aa)
- TyrB, Aromatic amino acid transferase (COG1448; EC 2.6.1.57): ACIN_RS01970 (WP_009015565.1, 416 aa)

Pathway or system: Isoleucine, leucine, valine biosynthesis.
